EMBL GEMs Nocardia lijiangensis NBRC 108240, a genome-scale metabolic model of Nocardia lijiangensis NBRC 108240: subsystems with one or two reactions
The model file names no subsystems; reactions are grouped by the subsystem or pathway that their identifiers have in BiGG, VMH, KEGG or MetaCyc, so a group may be only a fragment of its pathway.

Benzoate degradation
1. 3-oxoadipyl-CoA thiolase, EC 2.3.1.174
   CoA + 3-Oxoadipyl-CoA -> Acetyl-CoA + Succinyl-CoA  (cytosol)
   Genes: WP_067835782.1

Urea cycle and metabolism of amino groups
1. 4-Aminobutyraldehyde:NAD+ oxidoreductase, EC 1.2.1.3
   4-Aminobutanal + H2O + NADP+ -> 4-Aminobutanoate + 2 H+ + NADPH  (cytosol)
   Genes: WP_067834048.1

Transport, Outer Membrane
1. 4-Hydroxybenzoate transport (extracellular)
   4-Hydroxybenzoate [extracellular space] <-> 4-Hydroxybenzoate [periplasm]
2. CHOLS LPAREN ex RPAREN
   Choline sulfate [extracellular space] <-> Choline sulfate [periplasm]
   Genes: WP_067843541.1

Aminosugars metabolism
1. Phosphoacetylglucosamine mutase, EC 5.4.2.3
   N-Acetyl-D-glucosamine 6-phosphate <-> N-Acetyl-D-glucosamine 1-phosphate  (cytosol)
   Genes: WP_067833085.1

Purine synthesis
1. Adenosine kinase
   Adenosine + GTP -> AMP + GDP + H+  (cytosol)
   Genes: WP_067844293.1
2. Adenosine kinase
   Adenosine + DGTP -> AMP + DGDP + H+  (cytosol)
   Genes: WP_067844293.1

Transport of unknown mechanism
1. Acetamide transport, extracellular
   Acetamide [extracellular space] <-> Acetamide [cytosol]

Thiamine metabolism
1. 4 amino 5 hydroxymethyl 2 methylpyrimidine synthetase
   5-amino-1-(5-phospho-D-ribosyl)imidazole + 2 H+ -> 4-Amino-5-hydroxymethyl-2-methylpyrimidine + Glycolaldehyde + Phosphate  (cytosol)
   Genes: WP_067838013.1

IMP Biosynthesis
1. Phosphoribosylaminoimidazole carboxylase, EC 4.1.1.21
   5-amino-1-(5-phospho-D-ribosyl)imidazole + CO2 <-> 5-amino-1-(5-phospho-D-ribosyl)imidazole-4-carboxylate + H+  (cytosol)
   Genes: (WP_067847540.1 and WP_067847843.1) or (WP_067847540.1 and WP_084511242.1)

Glycerolipid metabolism
1. Alcohol dehydrogenase  glycerol  NADP, EC 1.1.1.72
   D-Glyceraldehyde + H+ + NADPH -> Glycerol + NADP+  (cytosol)
   Genes: WP_067844665.1 or WP_067848060.1
2. D-Glyceraldehyde dehydrogenase, EC 1.2.1.3
   D-Glyceraldehyde + H2O + NAD+ -> (R)-Glycerate + 2 H+ + NADH  (cytosol)
   Genes: WP_067834048.1 or WP_067835237.1 or WP_067835928.1

Purine metabolism
1. Allantoin transport in via proton symport
   Allantoin [extracellular space] + H+ [extracellular space] <-> Allantoin [cytosol] + H+ [cytosol]
   Genes: WP_067837519.1
2. Nucleoside diphosphate kinase  ATPIDP, EC 2.7.4.6
   ATP + IDP -> ADP + ITP  (cytosol)
   Genes: WP_067848284.1

Ubiquinone Biosynthesis
1. S-adenosylmethione:2-demthylmenaquinone methyltransferase (menaquinone 8)
   2-Demethylmenaquinone 8 + S-Adenosyl-L-methionine + H+ -> S-Adenosyl-L-homocysteine + Menaquinol 8  (cytosol)
   Genes: WP_084510531.1

Alternate Carbon and Nitrogen source, Amines and Polyamines Metabolism
1. Betaine-aldehyde dehydrogenase, EC 1.2.1.8
   Betaine aldehyde + H2O + NADP+ -> Glycine betaine + 2 H+ + NADPH  (cytosol)
   Genes: WP_067836286.1
2. CHOLINE-SULFATASE-RXN, EC 3.1.6.6
   H2O + Choline sulfate -> Choline + H+ + Sulfate  (cytosol)
   Genes: WP_067835892.1

Starch and sucrose metabolism
1. Beta-glucosidase, EC 3.2.1.74
   H2O + Cellobiose -> 2 D-Glucose  (cytosol)
   Genes: WP_067836487.1
2. Alpha glucosidase, EC 3.2.1.20
   H2O + Maltose -> 2 D-Glucose  (cytosol)
   Genes: WP_067836509.1

Cellulose Metabolism
1. Celluase
   2 H2O + Cellulose (n=6 repeating units) -> 3 Cellobiose  (cytosol)

Transport, ABC system
1. Choline sulfate ABC transporter
   ATP [cytosol] + H2O [cytosol] + Choline sulfate [periplasm] -> ADP [cytosol] + H+ [cytosol] + Phosphate [cytosol] + Choline sulfate [cytosol]
   Genes: WP_067837489.1 and WP_067837491.1 and WP_084510486.1
2. Urea transport via ABC system (periplasm)
   ATP [cytosol] + H2O [cytosol] + Urea [periplasm] -> ADP [cytosol] + H+ [cytosol] + Phosphate [cytosol] + Urea [cytosol]
   Genes: WP_067835803.1 and WP_067841051.1 and WP_067841052.1 and WP_067841054.1 and WP_067841058.1

Methanogenesis
1. CODH2r
   H2O + 2 Ferredoxin (oxidized) 2[4Fe-4S] + Carbon monoxide -> CO2 + 2 H+ + 2 Ferredoxin (reduced) 2[4Fe-4S]  (cytosol)
   Genes: WP_067837787.1 and WP_067837793.1 and WP_067837796.1

Folate biosynthesis
1. Dihydroneopterin aldolase
   Dihydroneopterin -> Glycolaldehyde + 2 Amino 4 hydroxy 6 hydroxymethyl 7 8 dihydropteridine  (cytosol)
2. PABB, EC 2.6.1.85
   Chorismate + Ammonium -> 4-amino-4-deoxychorismate + H2O  (cytosol)

UTP/CTP de novo Synthesis
1. DHORD3, EC 1.3.3.1
   (S)-Dihydroorotate + Menaquinone 6 <-> Orotate + Menaquinol 6  (cytosol)
   Genes: WP_067834236.1

Riboflavin metabolism
1. GTP cyclohydrolase II
   GTP + 3 H2O -> Formate + 2 H+ + Diphosphate + 2 5 Diamino 6 hydroxy 4 5 phosphoribosylamino pyrimidine  (cytosol)
   Genes: WP_067839511.1 or WP_067842192.1
2. Diaminohydroxyphosphoribosylaminopyrimidine deaminase
   H+ + H2O + 2 5 Diamino 6 hydroxy 4 5 phosphoribosylamino pyrimidine -> 5-Amino-6-(5'-phosphoribosylamino)uracil + Ammonium  (cytosol)

Methane metabolism
1. Formate dehydrogenase, EC 1.2.1.2
   Formate + NAD+ -> CO2 + NADH  (cytosol)
   Genes: WP_067836609.1 and WP_067836611.1

Wood Ljungadhl Pathway
1. Formate Dehydrogenase(Ferredoxin dependent)
   CO2 + H+ + Ferredoxin (reduced form 4:2) -> Formate + Ferredoxin (oxidized form 4:2)  (cytosol)
   Genes: WP_067836155.1

Photosynthesis
1. Ferredoxin---NADP+ reductase, EC 1.18.1.2
   H+ + NADP+ + 2 Reduced ferredoxin <-> NADPH + 2 Oxidized ferredoxin  (cytosol)
2. Mehler reaction, EC 1.6.3.2
   H+ + NADPH + 0.5 O2 -> H2O + NADP+  (cytosol)
   Genes: WP_067838500.1

Respiratory chain
1. FRDO, EC 1.18.1.2
   NADP+ + Reduced ferredoxin <-> H+ + NADPH + Oxidized ferredoxin  (cytosol)
   Genes: WP_067847911.1 and WP_067847913.1

One carbon pool by folate
1. Glycine cleavage complex, EC 2.1.2.10
   5,6,7,8-Tetrahydrofolate + S Aminomethyldihydrolipoylprotein -> 5,10-Methylenetetrahydrofolate + Ammonium + Dihydrolipolprotein  (cytosol)
   Genes: WP_067844266.1

Glyoxylate and dicarboxylate metabolism
1. Glycolate oxidase, EC 1.1.3.15
   Glycolate + O2 -> Glyoxylate + Hydrogen peroxide  (cytosol)
   Genes: WP_067835052.1 or WP_067846543.1
2. Glyoxylate oxidase
   Glyoxylate + H2O + NAD+ -> 2 H+ + NADH + Oxalate  (cytosol)
   Genes: WP_067834048.1 or WP_067835237.1 or WP_067835928.1

Calvin cycle/Pentose phosphate pathway
1. Glyoxalase I; Ni-dependent, EC 4.4.1.5
   (R)-S-Lactoylglutathione <-> Reduced glutathione + Methylglyoxal  (cytosol)
   Genes: WP_067841751.1
2. Phosphoribulokinase, EC 2.7.1.19
   ATP + D-Ribulose 5-phosphate -> ADP + H+ + D-Ribulose 1,5-bisphosphate  (cytosol)

Terpenoid backbone biosynthesis
1. Hydroxymethylglutaryl-CoA lyase, EC 4.1.3.4
   Hydroxymethylglutaryl CoA -> Acetoacetate + Acetyl-CoA  (cytosol)
   Genes: WP_067846233.1

Glycine, serine, alanine, and threonine metabolism
1. HSDx, EC 1.1.1.3
   L-Homoserine + NAD+ <-> L-Aspartate 4-semialdehyde + H+ + NADH  (cytosol)
   Genes: WP_067844718.1

Citrate cycle (TCA cycle)
1. Isocitrate dehydrogenase (NAD), EC 1.1.1.41
   Isocitrate + NAD+ <-> 2-Oxoglutarate + CO2 + NADH  (cytosol)
   Genes: WP_067848411.1

Channel-type facilitator
1. Potassium transport out via proton antiport
   Potassium [cytosol] + H+ [extracellular space] -> H+ [cytosol] + Potassium [extracellular space]
   Genes: WP_067837972.1 or WP_067837974.1 or WP_067837977.1 or WP_067838156.1 or WP_067846800.1
2. Nitrite transport, extracellular
   Nitrite [cytosol] -> Nitrite [extracellular space]
   Genes: WP_067841150.1 or WP_067841154.1

Inositol phosphate metabolism
1. Myo Inositol 1 phosphate synthase, EC 5.5.1.4
   D-Glucose 6-phosphate -> 1D-myo-Inositol 1-phosphate  (cytosol)
   Genes: WP_067844858.1

1 2 Propanediol Catabolism
1. Methylmalonate-semialdehyde dehydrogenase (propanol), EC 1.2.1.87
   CoA + NAD+ + Propanal <-> H+ + NADH + Propanoyl-CoA  (cytosol)
   Genes: WP_067844743.1

Inositol Metabolism
1. Methylmalonate-semialdehyde dehydrogenase (malonic semialdehyde), EC 1.2.1.27
   CoA + Malonate semialdehyde + NAD+ -> Acetyl-CoA + CO2 + NADH  (cytosol)
   Genes: WP_067837522.1 or WP_067844743.1

Sugar Metabolism
1. MOTS
   Maltoheptaose -> Maltooligosyltrehalose  (cytosol)
   Genes: WP_084511341.1
2. MOTH
   H2O + Maltooligosyltrehalose -> Maltopentaose + Trehalose  (cytosol)
   Genes: WP_067848838.1

NAD Metabolism
1. Nicotinate-mononucleotide adenylyltransferase, EC 6.3.5.1
   ATP + Deamino-NAD+ + L-Glutamine + H2O -> AMP + L-Glutamate + H+ + NAD+ + Diphosphate  (cytosol)
   Genes: WP_067841003.1
2. Nicotinamide ribonucleotide phosphohydrolase, EC 3.1.3.5
   H2O + NMN -> Phosphate + N Ribosylnicotinamide C11H15N2O5  (cytosol)

Nicotinate and nicotinamide metabolism
1. NAPRTase, EC 2.4.2.11
   H+ + Nicotinate + 5-Phospho-alpha-D-ribose 1-diphosphate -> Nicotinate D-ribonucleotide + Diphosphate  (cytosol)
   Genes: WP_067841429.1

Other
1. Ammomnium proton dissociation
   H+ + Ammonia <-> Ammonium  (cytosol)
   Genes: none (spontaneous)

Biomass and maintenance functions
1. Nucleoside-triphosphatase (ATP), EC 3.6.4.9
   ATP + H2O -> ADP + H+ + Phosphate  (cytosol)
   Genes: WP_067841184.1 or WP_067845554.1 or WP_067845816.1 or WP_067847699.1
2. ATP maintenance requirement, EC 3.6.1.15, 3.6.1.3, 3.6.1.5
   ATP + H2O -> ADP + H+ + Phosphate  (cytosol)
   Genes: none (spontaneous)

Nitrite metabolism
1. NTRARz
   Nitrate + Reduced thioredoxin -> H2O + Nitrite + Oxidized thioredoxin  (cytosol)
   Genes: WP_067848194.1

Photorespiration/Glyoxylate Degredation
1. Oxalate decarboxylase, EC 4.1.1.2
   H+ + Oxalate -> CO2 + Formate  (cytosol)

Gluconeogenesis
1. Pyruvate dehydrogenase (lipoamide), EC 1.2.4.1
   H+ + Pyruvate + Lipoamide -> CO2 + S-Acetyldihydrolipoamide  (cytosol)
   Genes: WP_067841038.1 or (WP_067846588.1 and WP_067846591.1)
2. Pyruvate dehydrogenase (dihydrolipoamide) reversible, EC 2.3.1.12
   CoA + S-Acetyldihydrolipoamide <-> Acetyl-CoA + Dihydrolipoamide  (cytosol)
   Genes: WP_084511150.1

Respiration
1. Polyphosphate kinase
   ATP + Diphosphate -> ADP + Inorganic triphosphate  (cytosol)
   Genes: WP_067832594.1 or WP_067840979.1
2. Polyphosphate kinase
   ATP + Phosphate -> ADP + Diphosphate  (cytosol)
   Genes: WP_067840979.1

CoA Biosynthesis
1. 4'-Phosphopantothenate:L-cysteine ligase, EC 6.3.2.5
   D-4'-Phosphopantothenate + ATP + L-Cysteine -> N-((R)-4-Phosphopantothenoyl)-L-cysteine + AMP + H+ + Diphosphate  (cytosol)
   Genes: WP_067842114.1

Vitamin B6 metabolism
1. Pyridoxine oxidase, EC 1.4.3.5
   O2 + Pyridoxine -> Hydrogen peroxide + Pyridoxal  (cytosol)
   Genes: WP_067840259.1

Pyridoxine Metabolism
1. Pyridoxal oxidase, EC 1.4.3.5
   2 Hydrogen peroxide + Pyridoxamine -> 2 H2O + Ammonium + 0.5 O2 + Pyridoxal  (cytosol)
   Genes: WP_067840259.1

Carbon fixation
1. Ribulose-bisphosphate carboxylase, EC 4.1.1.39
   O2 + D-Ribulose 1,5-bisphosphate -> 2-Phosphoglycolate + 3-Phospho-D-glycerate + 2 H+  (cytosol)
   Genes: WP_067836658.1 and WP_067836660.1

Nucleotides
1. Sulfate adenylyltransferase, EC 2.7.7.4
   ATP + H+ + Sulfate -> Adenosine 5'-phosphosulfate + Diphosphate  (cytosol)
   Genes: WP_067847785.1 and WP_067847788.1

Secondary transporters
1. D sorbitol transport in via proton symport
   H+ [extracellular space] + D-Sorbitol [extracellular space] -> H+ [cytosol] + D-Sorbitol [cytosol]

Cofactor Metabolism
1. SHCHCS
   Isochorismate + Succinic semialdehyde -> 2-Succinyl-6-hydroxy-2,4-cyclohexadiene-1-carboxylate + Pyruvate  (cytosol)
   Genes: WP_067844655.1
2. SHCHF2
   Fe2+ + Sirohydrochlorin 2 -> 2 H+ + Siroheme  (cytosol)
   Genes: WP_067848323.1

Oxidoreduction of electron transfer metabolites
1. Succinyl-coA reductase (NADPH), EC 1.2.1.76
   H+ + NADPH + Succinyl-CoA <-> CoA + NADP+ + Succinic semialdehyde  (cytosol)
   Genes: WP_067841491.1

Cofactor and Prosthetic Group Metabolism
1. Hydrogen peroxide reductase (thioredoxin), EC 1.11.1.16
   Hydrogen peroxide + Reduced thioredoxin -> 2 H2O + Oxidized thioredoxin  (cytosol)
   Genes: WP_067847217.1 or (WP_067843333.1 and WP_084510416.1) or (WP_067848417.1 and WP_084510416.1)

Tryptophan metabolism
1. Tryptophan transaminase, EC 2.6.1.27
   2-Oxoglutarate + L-Tryptophan <-> L-Glutamate + Indolepyruvate  (cytosol)
   Genes: WP_067836762.1 or WP_067837543.1 or WP_067843041.1 or WP_067849134.1

UREA CYCLE
1. Urease, EC 3.5.1.5
   2 H+ + H2O + Urea -> CO2 + 2 Ammonium  (cytosol)
   Genes: WP_067847596.1 and WP_067847598.1 and WP_067847601.1

Aromatic Compounds Degradation, Toluene Pathway
1. Toluene monooxygenase  pWW0, EC 1.14.13, 1.14.13.
   H+ + NADH + O2 + Toluene -> H2O + NAD+ + Benzyl alcohol  (cytosol)
   Genes: WP_067845546.1 and WP_084510485.1